Coenzyme F0 biosynthesis in Streptomyces harbinensis

Class: Cofactor biosynthesis. Proteins placed by automatic annotation (unreviewed entries).

Member: 5-amino-6-(D-ribitylamino)uracil--L-tyrosine 4-hydroxyphenyl transferase (EC 2.5.1.147); 7,8-didemethyl-8-hydroxy-5-deazariboflavin synthase (EC 4.3.1.32). Genes: SAMN05444716_10170 (A0A1I6NVD4)
  5-amino-6-(D-ribitylamino)uracil + L-tyrosine + S-adenosyl-L-methionine = 5-amino-5-(4-hydroxybenzyl)-6-(D-ribitylimino)-5,6-dihydrouracil + 2-iminoacetate + 5'-deoxyadenosine + L-methionine + H(+) [RHEA:55200]
  5-amino-5-(4-hydroxybenzyl)-6-(D-ribitylimino)-5,6-dihydrouracil + S-adenosyl-L-methionine = 7,8-didemethyl-8-hydroxy-5-deazariboflavin + 5'-deoxyadenosine + L-methionine + NH4(+) + H(+) [RHEA:55204]
